Organism: Boechera stricta
Source: BstrictaCyc enzyme list, placed on PMN pathways by enzyme name (computationally predicted pathway/genome database)

Steps:
1. H+ + teasterone + NADPH + dioxygen => 7-oxateasterone + NADP+ + H2O (EC 1.14.13)
   no enzyme is linked to this step in the database
2. 7-oxateasterone => 7-oxatyphasterol
   no enzyme is linked to this step in the database
3. H+ + typhasterol + NADPH + dioxygen => 7-oxatyphasterol + NADP+ + H2O (EC 1.14.13)
   no enzyme is linked to this step in the database
4. campesterol => campest-4-en-3β-ol (EC 5.3.3.1)
   no enzyme is linked to this step in the database
5. campest-4-en-3β-ol + NAD+ => campest-4-en-3-one + NADH + H+ (EC 1.1.1.357)
   no enzyme is linked to this step in the database
6. H+ + campest-4-en-3-one + dioxygen + NADPH => (22α)-hydroxy-campest-4-en-3-one + H2O + NADP+ (EC 1.14.13)
   enzyme: campest-4-en-3-one hydroxylase, encoded by Bostr.6864s0181, Bostr.2902s0177
7. H+ + campesterol + dioxygen + NADPH => (22α)-hydroxy-campesterol + H2O + NADP+ (EC 1.14.13)
   enzyme: campesterol,NADPH:oxygen oxidoreductase, encoded by Bostr.6864s0181, Bostr.2902s0177
8. (22α)-hydroxy-campesterol + an oxidized electron carrier => (22α)-hydroxy-campest-4-en-3-one + a reduced two electron carrier (EC 1.1.99)
   no enzyme is linked to this step in the database
9. H+ + (22α)-hydroxy-campest-4-en-3-one + NADPH => (22S,24R)-22-hydroxy-5α-ergostan-3-one + NADP+ (EC 1.3.1)
   no enzyme is linked to this step in the database
   follows step 6
10. H+ + campest-4-en-3-one + NADPH => (5α)-campestan-3-one + NADP+ (EC 1.3.1)
   no enzyme is linked to this step in the database
   follows step 5
11. H+ + (5α)-campestan-3-one + dioxygen + NADPH => (22S,24R)-22-hydroxy-5α-ergostan-3-one + H2O + NADP+ (EC 1.14.13)
   no enzyme is linked to this step in the database
12. (22S,24R)-22-hydroxy-5α-ergostan-3-one + a reduced two electron carrier => 6-deoxocathasterone + an oxidized electron carrier (EC 1.1)
   no enzyme is linked to this step in the database
   follows step 9
13. (5α)-campestan-3-one + a reduced two electron carrier => campestanol + an oxidized electron carrier (EC 1.1)
   no enzyme is linked to this step in the database
   follows step 10
14. H+ + campestanol + dioxygen + NADPH => 6-deoxocathasterone + H2O + NADP+ (EC 1.14.13)
   enzyme: campestanol hydroxylase, encoded by Bostr.6864s0181, Bostr.2902s0177
15. 6-deoxocathasterone + dioxygen + a reduced two electron carrier => 6-deoxoteasterone + H2O + an oxidized electron carrier (EC 1.14.99)
   enzyme: 6-deoxocathasterone hydroxylase, encoded by Bostr.13129s0402
   follows step 12
16. 6-deoxoteasterone + an oxidized electron carrier => 3-dehydro-6-deoxoteasterone + a reduced two electron carrier (EC 1.1)
   no enzyme is linked to this step in the database
17. (22S,24R)-22-hydroxy-5α-ergostan-3-one + dioxygen + NADPH + H+ => 3-dehydro-6-deoxoteasterone + NADP+ + H2O (EC 1.14.13.112)
   enzyme: (22S)-22-hydroxy-5alpha-campestan-3-one C-23 hydroxylase, encoded by Bostr.7867s1496, Bostr.3640s0169
   follows step 9
18. H+ + (22α)-hydroxy-campest-4-en-3-one + NADPH + dioxygen => (22R,23R)-22,23-dihydroxy-campest-4-en-3-one + NADP+ + H2O (EC 1.14.13)
   enzyme: (22S)-22-hydroxy-campest-4-en-3-one C-23 hydroxylase, encoded by Bostr.7867s1496, Bostr.3640s0169
   follows step 8
19. H+ + (22α)-hydroxy-campesterol + NADPH + dioxygen => (22R,23R)-22,23-dihydroxycampesterol + NADP+ + H2O (EC 1.14.13)
   enzyme: (22S)-22-hydroxy-campesterol C-23 hydroxylase, encoded by Bostr.7867s1496, Bostr.3640s0169
   follows step 7
20. (22R,23R)-22,23-dihydroxycampesterol + an oxidized electron carrier => (22R,23R)-22,23-dihydroxy-campest-4-en-3-one + a reduced two electron carrier (EC 1.1.99)
   no enzyme is linked to this step in the database
21. (22R,23R)-22,23-dihydroxy-campest-4-en-3-one + a reduced two electron carrier => 3-dehydro-6-deoxoteasterone + an oxidized electron carrier (EC 1.1)
   no enzyme is linked to this step in the database
   follows step 18
22. 3-dehydro-6-deoxoteasterone + a reduced two electron carrier => 6-deoxotyphasterol + an oxidized electron carrier (EC 1.1)
   no enzyme is linked to this step in the database
   follows step 17, 16
23. a reduced two electron carrier + (22S,24R)-22-hydroxy-5α-ergostan-3-one => 3-epi-6-deoxocathasterone + an oxidized electron carrier (EC 1.1.99)
   no enzyme is linked to this step in the database
   follows step 9
24. H+ + 3-epi-6-deoxocathasterone + NADPH + dioxygen => 6-deoxotyphasterol + NADP+ + H2O (EC 1.14.13)
   enzyme: 3-epi-6-deoxocathasterone C-23 hydroxylase, encoded by Bostr.7867s1496, Bostr.3640s0169

Genes (5): Bostr.6864s0181, Bostr.2902s0177, Bostr.13129s0402, Bostr.7867s1496, Bostr.3640s0169

The pathway described above is: superpathway of C28 brassinosteroid biosynthesis

Identifier: PWY-6544
Sub-pathways: brassinosteroid biosynthesis II
Evidence in the reference record: experimental
References: PMID 17138693, 12529536

Summary (from the reference record of this pathway):
Brassinosteroids (BRs) are steroidal hormones that regulate the growth and development of plants. The most abundant and widely occurring BRs are C28 steroids, and among them, brassinolide (BL) is the most biologically active one. The biosynthesis pathway of BL was initially elucidated by extensive metabolic studies which suggested parallel-branched pathways, namely the early and late C-6 oxidation pathways (brassinosteroid biosynthesis I). In all plant species examined to date, the 6-deoxo intermediates are predominant indicating that the late C-6 oxidation branch is the main route. Following the identification and biochemical characterization of CYP P450s involved in BR biosynthesis, an early C-22 oxidation branch (brassinosteroid biosynthesis II) was proposed which was indicated to be the dominant route leading to BL biosynthesis. More recently, a new shortcut via C-23 hydroxylation following C-22 oxidation was demonstrated (brassinosteroid biosynthesis II). Additional modifications (for example, lactonization) of the intermediates have also been reported [PMID 18685225]. The BL biosynthesis pathway may be best represented as a grid where substantial interconnections between the different proposed routes exist [PMID 17138693, 12529536].
